Isopentenyl diphosphate biosynthesis via mevalonate pathway in Cercopithifilaria johnstoni

Class: Isoprenoid biosynthesis. Proteins placed by automatic annotation (unreviewed entries).

Other members. Genes: CJOHNSTONI_LOCUS6799 (A0A8J2MQR7), CJOHNSTONI_LOCUS2304 (A0A8J2PR81)
